Prephenate biosynthesis in Tissierella creatinophila DSM 6911

Class: Metabolic intermediate biosynthesis. Proteins placed by automatic annotation (unreviewed entries).

Sub-pathway: prephenate from chorismate
Step 1 of 1: chorismate mutase (EC 5.4.99.5); prephenate dehydratase (EC 4.2.1.51). Genes: pheA (TICRE_17360, A0A1U7M556)
  chorismate = prephenate [RHEA:13897]
  prephenate + H(+) = 3-phenylpyruvate + CO2 + H2O [RHEA:21648]
